Chorismate biosynthesis in Candidatus Photodesmus blepharonis

Class: Metabolic intermediate biosynthesis. Proteins placed by automatic annotation (unreviewed entries).

Sub-pathway: chorismate from D-erythrose 4-phosphate and phosphoenolpyruvate
Step 1 of 7: 3-deoxy-7-phosphoheptulonate synthase (EC 2.5.1.54). Genes: aroH (CF67_08007, A0A084CM92)
  D-erythrose 4-phosphate + phosphoenolpyruvate + H2O = 7-phospho-2-dehydro-3-deoxy-D-arabino-heptonate + phosphate [RHEA:14717]
Step 2 of 7: 3-dehydroquinate synthase (EC 4.2.3.4). Genes: aroB (CF67_04028, A0A084CML9)
  7-phospho-2-dehydro-3-deoxy-D-arabino-heptonate = 3-dehydroquinate + phosphate [RHEA:21968]
Step 3 of 7: 3-dehydroquinate dehydratase (EC 4.2.1.10). Genes: aroQ (CF67_03010, A0A084CN83)
  3-dehydroquinate = 3-dehydroshikimate + H2O [RHEA:21096]
Step 4 of 7: shikimate dehydrogenase (NADP(+)) (EC 1.1.1.25). Genes: aroE (CF67_22001, A0A084CNE0)
  shikimate + NADP(+) = 3-dehydroshikimate + NADPH + H(+) [RHEA:17737]
Step 5 of 7: shikimate kinase (EC 2.7.1.71). Genes: aroK (CF67_04027, A0A084CML8)
  shikimate + ATP = 3-phosphoshikimate + ADP + H(+) [RHEA:13121]
Step 6 of 7: 3-phosphoshikimate 1-carboxyvinyltransferase (EC 2.5.1.19). Genes: aroA (CF67_01102, A0A084CPM7)
  3-phosphoshikimate + phosphoenolpyruvate = 5-O-(1-carboxyvinyl)-3-phosphoshikimate + phosphate [RHEA:21256]
Step 7 of 7: chorismate synthase (EC 4.2.3.5). Genes: aroC (CF67_02012, A0A084CNH2)
  5-O-(1-carboxyvinyl)-3-phosphoshikimate = chorismate + phosphate [RHEA:21020]
